Pathway: Cationic antimicrobial peptide (CAMP) resistance - Flagellatimonas centrodinii
KEGG pathway fce01503
Organism: Flagellatimonas centrodinii (Prokaryotes > Bacteria > other Gammaproteobacteria > Flagellatimonas)
The steps and any description are KEGG's general ones. This genome's genes are matched to them by orthology.
Class: Human Diseases > Drug resistance: antimicrobial

[Interactions and regulation (reference wiring, genes placed by orthology)]
* C18G peptide activates JN531_011880 [phoQ].
* JN531_011880 [phoQ] activates JN531_011885 [phoP].
* JN531_007025 [acrA] group (JN531_007025 [acrA], JN531_011900 [acrA], JN531_015750 [acrA], JN531_016035 [acrA]) binds JN531_007030 [acrB]/JN531_015140 [acrB]/JN531_016030 [acrB].
* The complex of JN531_007025 [acrA] group + JN531_007030 [acrB]/JN531_015140 [acrB]/JN531_016030 [acrB] binds JN531_007020 [tolC]/JN531_010940 [tolC]/JN531_015000 [tolC].
* lpxA activates KDO2-lipid A.

[Genes]
* JN531_011880: ATP-binding protein [K07637; EC 2.7.13.3]
* JN531_011885: response regulator transcription factor [K07660]
* JN531_002955: phosphoethanolamine--lipid A transferase [K03760; EC 2.7.8.43]
* JN531_011555: N-acetylmuramoyl-L-alanine amidase [K01448; EC 3.5.1.28]
* JN531_010345: DegQ family serine endoprotease [K04771; EC 3.4.21.107]
* JN531_015935: trypsin-like peptidase domain-containing protein [K04771; EC 3.4.21.107]
* JN531_008430: thiol:disulfide interchange protein DsbA/DsbL [K03673; EC 1.8.4.15]
* JN531_007025: efflux RND transporter periplasmic adaptor subunit [K03585]
* JN531_011900: efflux RND transporter periplasmic adaptor subunit [K03585]
* JN531_015750: efflux RND transporter periplasmic adaptor subunit [K03585]
* JN531_016035: efflux RND transporter periplasmic adaptor subunit [K03585]
* JN531_007030: efflux RND transporter permease subunit [K18138]
* JN531_015140: efflux RND transporter permease subunit [K18138]
* JN531_016030: multidrug efflux RND transporter permease subunit [K18138]
* JN531_007020: TolC family outer membrane protein [K12340]
* JN531_010940: TolC family outer membrane protein [K12340]
* JN531_015000: TolC family protein [K12340]
* lpxA (JN531_013585): acyl-ACP--UDP-N-acetylglucosamine O-acyltransferase [K00677; EC 2.3.1.129]
